Tyrosine metabolism in Bacteroides uniformis str 3978 T3 i
Subsystem of AGORA2 Bacteroides uniformis str 3978 T3 i, a genome-scale metabolic model of Bacteroides uniformis str 3978 T3 i, version 2.01. It holds 5 reactions and 8 genes.

1. phenylacetate-CoA ligase (hydroxyphenylacetate) (PACCOAL2r), EC 6.2.1.-
   4-hydroxyphenylacetate + ATP + CoA <=> AMP + 4-Hydroxyphenylacetyl-CoA + Diphosphate  (cytosol)

2. indolepyruvate ferredoxin oxidoreductase (hydroxyphenylpyvurate) (IOR3), EC 1.2.7.8
   3-(4-hydroxyphenyl)pyruvate + CoA + Oxidized ferredoxin + H+ <=> CO2 + Reduced ferredoxin + 4-Hydroxyphenylacetyl-CoA  (cytosol)

3. prephenate dehydrogenase (PPND), EC 1.3.1.12
   NAD+ + Prephenate => 3-(4-hydroxyphenyl)pyruvate + CO2 + NADH  (cytosol)
   Genes: M093_RS16630
   MetaNetX MNXR4402

4. Tyrosine Transaminase (TYRTA), EC 2.6.1.1, 2.6.1.5, 2.6.1.57, 2.6.1.9
   2-Oxoglutarate + L-tyrosine <=> 3-(4-hydroxyphenyl)pyruvate + L-glutamate  (cytosol)
   Genes: (M093_RS16620 or M093_RS08790 or M093_RS13990 or M093_RS05950) or M093_RS16620 or (M093_RS10705 and (M093_RS20715 or M093_RS03105))
   KEGG R00734; MetaNetX MNXR105000

5. PrephenateNADP+ oxidoreductase(decarboxylating) (PPND2), EC 1.3.1.13
   NADP+ + Prephenate => 3-(4-hydroxyphenyl)pyruvate + CO2 + NADPH  (cytosol)
   Genes: M093_RS16630
   MetaNetX MNXR4403

Genes: M093_RS16630, M093_RS16620, M093_RS08790, M093_RS13990, M093_RS05950, M093_RS10705, M093_RS20715, M093_RS03105